A KEGG organism pathway
Organism: Pseudescherichia vulneris (Prokaryotes > Bacteria > Enterobacteria > Pseudescherichia)
Genes are placed on KEGG's reference pathway by orthology. The organism may not use every step.
Only part of this genome's gene assignments is listed here.

Reaction sequence 1
1. L-Arginine => N2-Succinyl-L-arginine. Succinyl-CoA + L-Arginine <=> CoA + N2-Succinyl-L-arginine (R00832, EC 2.3.1.109). Catalysed by arginine N-succinyltransferase: astA (LMA04_03760).
2. N2-Succinyl-L-arginine => N2-Succinyl-L-ornithine. N2-Succinyl-L-arginine + 2 H2O <=> N2-Succinyl-L-ornithine + CO2 + 2 Ammonia (R04189, EC 3.5.3.23). Catalysed by succinylarginine dihydrolase: astB (LMA04_03750).
3. N2-Succinyl-L-ornithine => N-Succinyl-L-glutamate 5-semialdehyde. N2-Succinyl-L-ornithine + 2-Oxoglutarate <=> N-Succinyl-L-glutamate 5-semialdehyde + L-Glutamate (R04217, EC 2.6.1.81). Catalysed by succinylornithine aminotransferase: LMA04_03765.
4. N-Succinyl-L-glutamate 5-semialdehyde => N-Succinyl-L-glutamate. N-Succinyl-L-glutamate 5-semialdehyde + NAD+ + H2O <=> N-Succinyl-L-glutamate + NADH + H+ (R05049, EC 1.2.1.71). Catalysed by succinylglutamic semialdehyde dehydrogenase: astD (LMA04_03755).
5. N-Succinyl-L-glutamate => L-Glutamate. N-Succinyl-L-glutamate + H2O <=> L-Glutamate + Succinate (R00411, EC 3.5.1.96). Catalysed by succinylglutamate desuccinylase: astE (LMA04_03745).

Reaction sequence 2
1. L-Arginine => Agmatine. L-Arginine <=> Agmatine + CO2 (R00566, EC 4.1.1.19). Catalysed by arginine decarboxylase: speA (LMA04_15685).
2. Agmatine => Putrescine. Agmatine + H2O <=> Putrescine + Urea (R01157, EC 3.5.3.11). Catalysed by agmatinase: speB (LMA04_15710).
3. New starting compound: S-Adenosyl-L-methionine => S-Adenosylmethioninamine. S-Adenosyl-L-methionine + H+ <=> S-Adenosylmethioninamine + CO2 (R00178, EC 4.1.1.50). Catalysed by S-adenosylmethionine decarboxylase: speD (LMA04_08440).
4. S-Adenosylmethioninamine + Putrescine => Spermidine. S-Adenosylmethioninamine + Putrescine <=> 5'-Methylthioadenosine + Spermidine (R01920, EC 2.5.1.16). Catalysed by spermidine synthase: speE (LMA04_08435).

Reaction sequence 3
1. L-Glutamate => L-Glutamyl 5-phosphate. ATP + L-Glutamate <=> ADP + L-Glutamyl 5-phosphate (R00239, EC 2.7.2.11). Catalysed by glutamate 5-kinase: proB (LMA04_07960).
2. L-Glutamyl 5-phosphate => L-Glutamate 5-semialdehyde. L-Glutamate 5-semialdehyde + Orthophosphate + NADP+ <=> L-Glutamyl 5-phosphate + NADPH + H+ (R03313, EC 1.2.1.41). Catalysed by glutamate-5-semialdehyde dehydrogenase: proA (LMA04_07955).
3. L-Glutamate 5-semialdehyde <=> (S)-1-Pyrroline-5-carboxylate. L-Glutamate 5-semialdehyde <=> (S)-1-Pyrroline-5-carboxylate + H2O (R03314). Non-enzymatic.
4. (S)-1-Pyrroline-5-carboxylate <=> L-Proline. L-Proline + NADP+ <=> (S)-1-Pyrroline-5-carboxylate + NADPH + H+ (R01251, EC 1.5.1.2). Catalysed by pyrroline-5-carboxylate reductase: proC (LMA04_07735).

Reaction sequence 4
1. L-Proline => (S)-1-Pyrroline-5-carboxylate. L-Proline + Quinone <=> (S)-1-Pyrroline-5-carboxylate + Hydroquinone (R01253, EC 1.5.5.2). Catalysed by RHH-type transcriptional regulator, proline utilization regulon repressor / proline dehydrogenase / delta 1-pyrroline-5-carboxylate dehydrogenase: putA (LMA04_04570).
2. (S)-1-Pyrroline-5-carboxylate <=> L-Glutamate 5-semialdehyde. L-Glutamate 5-semialdehyde <=> (S)-1-Pyrroline-5-carboxylate + H2O (R03314). Non-enzymatic.
3. L-Glutamate 5-semialdehyde => L-Glutamate. L-Glutamate 5-semialdehyde + NADP+ + H2O <=> L-Glutamate + NADPH + H+ (R13148, EC 1.2.1.88). Catalysed by RHH-type transcriptional regulator, proline utilization regulon repressor / proline dehydrogenase / delta 1-pyrroline-5-carboxylate dehydrogenase: putA.

Further reactions
* (S)-1-Pyrroline-5-carboxylate <=> L-Proline. L-Proline + NAD+ <=> (S)-1-Pyrroline-5-carboxylate + NADH + H+ (R01248, EC 1.5.1.2). Catalysed by pyrroline-5-carboxylate reductase: proC.
* L-Ornithine => Putrescine. L-Ornithine <=> Putrescine + CO2 (R00670, EC 4.1.1.17). Catalysed by ornithine decarboxylase: speF (LMA04_06185), LMA04_08800.
* 4-Guanidinobutanamide => 4-Guanidinobutanoate. 4-Guanidinobutanamide + H2O <=> 4-Guanidinobutanoate + Ammonia (R03180, EC 3.5.1.4). Catalysed by amidase: LMA04_16030.
* 4-Aminobutyraldehyde => 4-Aminobutanoate. 4-Aminobutyraldehyde + NAD+ + H2O <=> 4-Aminobutanoate + NADH + H+ (R02549, EC 1.2.1.19). Catalysed by aminobutyraldehyde dehydrogenase: patD (LMA04_02210).
* Putrescine => 4-Aminobutyraldehyde. Putrescine + 2-Oxoglutarate <=> 4-Aminobutyraldehyde + L-Glutamate (R01155, EC 2.6.1.82). Catalysed by putrescine aminotransferase: ygjG (LMA04_09605).
* L-Glutamate 5-semialdehyde => L-Glutamate. L-Glutamate 5-semialdehyde + NAD+ + H2O <=> L-Glutamate + NADH + H+ (R00245, EC 1.2.1.88). Catalysed by RHH-type transcriptional regulator, proline utilization regulon repressor / proline dehydrogenase / delta 1-pyrroline-5-carboxylate dehydrogenase: putA.
* (S)-1-Pyrroline-5-carboxylate => L-Glutamate. (S)-1-Pyrroline-5-carboxylate + NAD+ + 2 H2O <=> L-Glutamate + NADH + H+ (R00707, EC 1.2.1.88). Catalysed by RHH-type transcriptional regulator, proline utilization regulon repressor / proline dehydrogenase / delta 1-pyrroline-5-carboxylate dehydrogenase: putA.
* L-1-Pyrroline-3-hydroxy-5-carboxylate => Hydroxyproline. Hydroxyproline + NAD+ <=> L-1-Pyrroline-3-hydroxy-5-carboxylate + NADH + H+ (R03291, EC 1.5.1.2). Catalysed by pyrroline-5-carboxylate reductase: proC.
* L-1-Pyrroline-3-hydroxy-5-carboxylate => Hydroxyproline. Hydroxyproline + NADP+ <=> L-1-Pyrroline-3-hydroxy-5-carboxylate + NADPH + H+ (R03293, EC 1.5.1.2). Catalysed by pyrroline-5-carboxylate reductase: proC.
* L-4-Hydroxyglutamate semialdehyde => L-erythro-4-Hydroxyglutamate. L-erythro-4-Hydroxyglutamate + NADH + H+ <=> L-4-Hydroxyglutamate semialdehyde + NAD+ + H2O (R05051, EC 1.2.1.88). Catalysed by RHH-type transcriptional regulator, proline utilization regulon repressor / proline dehydrogenase / delta 1-pyrroline-5-carboxylate dehydrogenase: putA.
* L-erythro-4-Hydroxyglutamate => (4R)-4-Hydroxy-2-oxoglutarate. L-erythro-4-Hydroxyglutamate + 2-Oxoglutarate <=> (4R)-4-Hydroxy-2-oxoglutarate + L-Glutamate (R05052, EC 2.6.1.1). Catalysed by aspartate aminotransferase: aspC (LMA04_05000).
* L-1-Pyrroline-3-hydroxy-5-carboxylate => L-erythro-4-Hydroxyglutamate. L-1-Pyrroline-3-hydroxy-5-carboxylate + NAD+ + 2 H2O <=> L-erythro-4-Hydroxyglutamate + NADH + H+ (R04444, EC 1.2.1.88). Catalysed by RHH-type transcriptional regulator, proline utilization regulon repressor / proline dehydrogenase / delta 1-pyrroline-5-carboxylate dehydrogenase: putA.
* L-1-Pyrroline-3-hydroxy-5-carboxylate => L-erythro-4-Hydroxyglutamate. L-1-Pyrroline-3-hydroxy-5-carboxylate + NADP+ + 2 H2O <=> L-erythro-4-Hydroxyglutamate + NADPH + H+ (R04445, EC 1.2.1.88). Catalysed by RHH-type transcriptional regulator, proline utilization regulon repressor / proline dehydrogenase / delta 1-pyrroline-5-carboxylate dehydrogenase: putA.

The pathway described above: Arginine and proline metabolism - Pseudescherichia vulneris
KEGG pathway pvj00330
Class: Metabolism > Amino acid metabolism

Modules complete in this genome
* Polyamine biosynthesis, arginine => agmatine => putrescine => spermidine (M00133)
* Proline biosynthesis, glutamate => proline (M00015)
* Arginine succinyltransferase pathway, arginine => glutamate (M00879)
* Proline degradation, proline => glutamate (M00970)
